EMBL GEMs Rufibacter tibetensis 1351: genome-scale metabolic model of Rufibacter tibetensis 1351
Built automatically with CarveMe from the RefSeq genome (Machado et al. 2018, PMID 30192979).

The model has 1602 reactions, 1162 metabolites and 738 genes. Metabolites by compartment: cytosol 821, periplasm 177, extracellular space 164.
The model file names no subsystems; reactions are grouped by the subsystem or pathway that their identifiers have in BiGG, VMH, KEGG or MetaCyc, so a group may be only a fragment of its pathway.

Subsystems (reactions, genes):
- Exchange and demand reactions: 164, 0
- Cofactor and Prosthetic Group Biosynthesis: 121, 109
- Glycerophospholipid metabolism: 119, 13
- Alternate Carbon Metabolism: 102, 82
- Transport, Inner Membrane: 97, 33
- Nucleotide Salvage Pathway: 91, 55
- Cell Envelope Biosynthesis: 90, 42
- Transport, Outer Membrane Porin: 70, 4
- Transport: 47, 27
- Membrane Lipid Metabolism: 44, 26
- Transport, extracellular: 38, 23
- Lipopolysaccharide Biosynthesis / Recycling: 34, 19
- Murein Recycling: 33, 21
- Arginine and proline metabolism: 30, 26
- Inorganic Ion Transport and Metabolism: 24, 14
- Purine and Pyrimidine Biosynthesis: 23, 20
- Glycolysis / Gluconeogenesis: 23, 28
- Transport, Outer Membrane: 22, 9
- Methionine Metabolism: 21, 17
- Tyrosine, Tryptophan, and Phenylalanine Metabolism: 21, 22
- Valine, leucine, and isoleucine metabolism: 19, 14
- Reactions with no subsystem: 17, 12
- Lysine metabolism: 16, 10
- Histidine metabolism: 14, 13
- Cysteine Metabolism: 13, 19
- Amino acids and related molecules: 12, 9
- Threonine and Lysine Metabolism: 12, 17
- Murein Biosynthesis: 12, 7
- Citric Acid Cycle: 11, 14
- Oxidative Phosphorylation: 11, 17
- Folate Metabolism: 11, 8
- Pentose phosphate pathway: 11, 12
- Tyrosine metabolism: 7, 4
- Aromatic Compounds Degradation, B Ketoadipate pathway: 7, 2
- Lipids: 7, 7
- Alanine and Aspartate Metabolism: 7, 11
- Nitrogen metabolism: 7, 7
- Glycine and Serine Metabolism: 7, 11
- Galactose metabolism: 6, 4
- Mannan Metabolism: 6, 2
- Vitamins and Cofactor Biosynthesis: 6, 4
- Amino Acid Metabolism: 5, 3
- Glutamate metabolism: 5, 6
- Anaplerotic Reactions: 5, 6
- NAD Metabolism: 5, 3
- Pyruvate metabolism: 4, 3
- Nucleotides and nucleic acids: 4, 5
- Methylglyoxal Metabolism: 4, 4
- Starch and sucrose metabolism: 4, 4
- 4 hydroxyphenylacetate catabolism: 4, 3
- Valine, leucine and isoleucine degradation: 4, 2
- Energy Metabolism: 4, 5
- Central Metabolism: 4, 8
- Xylan Metabolism: 4, 3
- Aromatic Acid Breakdown: 3, 2
- Riboflavin metabolism: 3, 3
- Butanoate metabolism: 3, 3
- Lysine biosynthesis: 3, 2
- Nucleotide Metabolism: 3, 3
- TCA cycle: 3, 5
- Starch metabolism: 3, 2
- Pyrimidine metabolism: 3, 2
- Carbohydrates and related molecules: 3, 2
- Glucan Metabolism: 3, 1
- Glycine, serine, alanine, and threonine metabolism: 3, 4
- Fatty Acid Degradation: 2, 3
- Nucleotides: 2, 3
- Glycerolipid metabolism: 2, 3
- Redox Metabolism: 2, 1
- Sulfur metabolism: 2, 1
- Glycine, serine and threonine metabolism: 2, 1
- Alternate Carbon and Nitrogen source, Amines and Polyamines Metabolism: 2, 2
- Other Amino Acid Metabolism: 2, 1
- cyanophycin metabolism: 2, 2
- Membrane bioenergetics: 2, 2
- Fatty Acid Metabolism: 2, 0
- Glyoxylate Metabolism: 2, 1
- Glutathione metabolism: 2, 2
- Biomass and maintenance functions: 2, 4
- Gluconeogenesis: 2, 1
- Respiration: 2, 2
- Pentose and glucuronate interconversions: 2, 1
- Fructose and mannose metabolism: 2, 2
- Glycogen and sucrose metabolism: 2, 2
- Aromatic Compound degradation: 2, 1
- Ubiquinone and other terpenoid-quinone biosynthesis: 1, 1
- Benzoate degradation: 1, 1
- Coenzymes and prosthetic groups: 1, 1
- IMP Biosynthesis: 1, 2
- Tryptophan metabolism: 1, 1
- Phenylalanine, tyrosine and tryptophan biosynthesis: 1, 2
- Urea cycle/amino group metabolism: 1, 1
- Transport, ABC system: 1, 0
- Purine metabolism: 1, 1
- Folate biosynthesis: 1, 1
- UTP/CTP de novo Synthesis: 1, 1
- Phenylacetyl-CoA pathway: 1, 3
- Cellulose Metabolism: 1, 1
- Fatty acid activation: 1, 1
- Glycolysis: 1, 2
- Putative Transporters: 1, 0
- One carbon pool by folate: 1, 2
- Membrane Metabolism: 1, 0
- Glycogen Metabolism: 1, 1
- Glyoxylate and dicarboxylate metabolism: 1, 0
- Citrate cycle (TCA cycle): 1, 1
- Fatty acid synthesis: 1, 2
- Fatty acid elongation: 1, 2
- Respiratory chain: 1, 1
- Laminarine Metabolism: 1, 1
- Terpenoid backbone biosynthesis: 1, 1
- Inositol phosphate metabolism: 1, 1
- Other: 1, 0
- Nitrite metabolism: 1, 1
- Phenylalanine metabolism: 1, 6
- Propanoate metabolism: 1, 2
- Vitamin B6 metabolism: 1, 2
- Pyridoxine Metabolism: 1, 1
- Alternate Carbon source: 1, 0
- Secondary transporters: 1, 0
- Phosphate and sulfur: 1, 2
- Lipopolysaccharide biosynthesis: 1, 1
- Cofactor and Prosthetic Group Metabolism: 1, 3
- Thiamine metabolism: 1, 1
- UREA CYCLE: 1, 0

Biomass reaction Biomass reaction: 0.000215957 10-Formyltetrahydrofolate + 0.497466 L-Alanine + 0.000215957 S-Adenosyl-L-methionine + 0.286451 L-Arginine + 0.233442 L-Asparagine + 0.233442 L-Aspartate + 52.4155 ATP + 0.00504062 Calcium + 0.00504062 Chloride + 0.000557809 Coenzyme A + 9.68419e-05 Co2+ + 0.129292 CTP + 0.000686609 Cu2+ + 0.0886878 L-Cysteine + 0.0253397 DATP + 0.0261638 DCTP + 0.0261638 DGTP + 0.0253397 DTTP + 0.000215957 Flavin adenine dinucleotide oxidized + 0.00650293 Fe2+ + 0.00756142 Fe3+ + 0.254849 L-Glutamine + 0.254849 L-Glutamate + 0.59329 Glycine + 0.208303 GTP + 47.0666 H2O + 0.0917461 L-Histidine + 0.281354 L-Isoleucine + 0.189029 Potassium + 0.436303 L-Leucine + 0.332324 L-Lysine + 0.148832 L-Methionine + 0.00840103 Magnesium + 0.000215957 5,10-Methylenetetrahydrofolate + 0.000669178 Mn2+ + 9.68419e-05 Menaquinol 8 + 0.00177318 Nicotinamide adenine dinucleotide + 0.000432883 Nicotinamide adenine dinucleotide phosphate + 0.179414 L-Phenylalanine + 0.214074 L-Proline + 0.000215957 Pyridoxal 5'-phosphate + 0.000215957 Riboflavin + 0.208977 L-Serine + 0.004201 Sulfate + 0.000215957 5,6,7,8-Tetrahydrofolate + 0.000215957 Thiamine diphosphate + 0.245675 L-Threonine + 0.0550478 L-Tryptophan + 0.133541 L-Tyrosine + 0.0968419 Undecaprenyl-diphospho-N-acetylmuramoyl-(N-acetylglucosamine)-L-ala-D-glu-meso-2,6-diaminopimeloyl-D-ala-D-ala + 0.139553 UTP + 0.409798 L-Valine + 0.000330231 Zinc => 52.2462 ADP + 52.2462 H+ + 52.242 Phosphate + 0.749462 Diphosphate